# Chromatin organisation > post-translational histone modification > histone lysine methylation > class-I histone methyltransferase activities > PRC2 histone methylation complex > VRN/FIS/EMF core subcomplexes

Organism: Coffea canephora
Source: MapMan bin assignment (PLAZA 5.0)

Chromatin organisation > post-translational histone modification > histone lysine methylation > class-I histone methyltransferase activities > PRC2 histone methylation complex > VRN/FIS/EMF core subcomplexes > component MSI1 (1):
- Cc02_g22240

Chromatin organisation > post-translational histone modification > histone lysine methylation > class-I histone methyltransferase activities > PRC2 histone methylation complex > VRN/FIS/EMF core subcomplexes > component FIE (1):
Cc05_g13230

Chromatin organisation > post-translational histone modification > histone lysine methylation > class-I histone methyltransferase activities > PRC2 histone methylation complex > VRN/FIS/EMF core subcomplexes > component EMF2/VRN2/FIS2 (1):
Cc02_g04790

Chromatin organisation > post-translational histone modification > histone lysine methylation > class-I histone methyltransferase activities > PRC2 histone methylation complex > VRN/FIS/EMF core subcomplexes > catalytic component CLF/SWN/MEA (2):
Cc01_g21480, Cc07_g06160

Identifier: 12.3.3.2.1.1
Parent bin: Chromatin organisation > post-translational histone modification > histone lysine methylation > class-I histone methyltransferase activities > PRC2 histone methylation complex
Child terms with annotated genes: Chromatin organisation > post-translational histone modification > histone lysine methylation > class-I histone methyltransferase activities > PRC2 histone methylation complex > VRN/FIS/EMF core subcomplexes > component MSI1 (1); Chromatin organisation > post-translational histone modification > histone lysine methylation > class-I histone methyltransferase activities > PRC2 histone methylation complex > VRN/FIS/EMF core subcomplexes > component FIE (1); Chromatin organisation > post-translational histone modification > histone lysine methylation > class-I histone methyltransferase activities > PRC2 histone methylation complex > VRN/FIS/EMF core subcomplexes > component EMF2/VRN2/FIS2 (1); Chromatin organisation > post-translational histone modification > histone lysine methylation > class-I histone methyltransferase activities > PRC2 histone methylation complex > VRN/FIS/EMF core subcomplexes > catalytic component CLF/SWN/MEA (2)
